Fatty acid biosynthesis in Thiocapsa marina 5811

Class: Lipid metabolism. Proteins placed by automatic annotation (unreviewed entries).

Member: enoyl-[acyl-carrier-protein] reductase (NADH) (EC 1.3.1.9). Genes: ThimaDRAFT_2291 (F9UBI9)
  a 2,3-saturated acyl-[ACP] + NAD(+) = a (2E)-enoyl-[ACP] + NADH + H(+) [RHEA:10240]
Member: beta-ketoacyl-[acyl-carrier-protein] synthase III (EC 2.3.1.180). Genes: fabH (ThimaDRAFT_3793, F9UFU0)
  malonyl-[ACP] + acetyl-CoA + H(+) = 3-oxobutanoyl-[ACP] + CO2 + CoA [RHEA:12080]
Member: 3-hydroxyacyl-[acyl-carrier-protein] dehydratase (EC 4.2.1.59); trans-2-decenoyl-[acyl-carrier-protein] isomerase (EC 5.3.3.14). Genes: fabA (ThimaDRAFT_3868, F9UG15)
  a (3R)-hydroxyacyl-[ACP] = a (2E)-enoyl-[ACP] + H2O [RHEA:13097]
  (3R)-hydroxydecanoyl-[ACP] = (2E)-decenoyl-[ACP] + H2O [RHEA:41860]
  (2E)-decenoyl-[ACP] = (3Z)-decenoyl-[ACP] [RHEA:23568]
Member: 3-oxoacyl-[acyl-carrier-protein] reductase (EC 1.1.1.100). Genes: ThimaDRAFT_3795 (F9UFU2)
  a (3R)-hydroxyacyl-[ACP] + NADP(+) = a 3-oxoacyl-[ACP] + NADPH + H(+) [RHEA:17397]
Member: beta-ketoacyl-[acyl-carrier-protein] synthase I (EC 2.3.1.41); beta-ketoacyl-[acyl-carrier-protein] synthase II (EC 2.3.1.179). Genes: ThimaDRAFT_3797 (F9UFU4)
  a fatty acyl-[ACP] + malonyl-[ACP] + H(+) = a 3-oxoacyl-[ACP] + holo-[ACP] + CO2 [RHEA:22836]
  (9Z)-hexadecenoyl-[ACP] + malonyl-[ACP] + H(+) = 3-oxo-(11Z)-octadecenoyl-[ACP] + holo-[ACP] + CO2 [RHEA:55040]
Other members. Genes: ThimaDRAFT_1535 (F9U9D3), ThimaDRAFT_1543 (F9U9E1), ThimaDRAFT_1962 (F9UAS6), acpP (ThimaDRAFT_3796, F9UFU3), ThimaDRAFT_4020 (F9UGG7)
